L-homocysteine biosynthesis in Paenibacillus nuruki

Class: Amino-acid biosynthesis. Proteins placed by automatic annotation (unreviewed entries).

Sub-pathway: L-homocysteine from S-adenosyl-L-homocysteine
Step 1 of 1: adenosylhomocysteinase (EC 3.13.2.1). Genes: ahcY (PTI45_04009, A0A1E3KYL2)
  S-adenosyl-L-homocysteine + H2O = L-homocysteine + adenosine [RHEA:21708]
